Atrazine degradation in Methylobacterium oryzae CBMB20

Class: Xenobiotic degradation. Proteins placed by automatic annotation (unreviewed entries).

Sub-pathway: biuret from cyanurate
Step 1 of 1: cyanuric acid amidohydrolase (EC 3.5.2.15). Genes: MOC_0480 (A0A089NNY1)
  cyanurate + H2O = 1-carboxybiuret + H(+) [RHEA:70363]
